Phosphatidylethanolamine biosynthesis in Legionella clemsonensis

Class: Phospholipid metabolism. Proteins placed by automatic annotation (unreviewed entries).

Sub-pathway: phosphatidylethanolamine from CDP-diacylglycerol
Step 2 of 2: phosphatidylserine decarboxylase (EC 4.1.1.65). Genes: psd (clem_00315, A0A222NYG6)
  a 1,2-diacyl-sn-glycero-3-phospho-L-serine + H(+) = a 1,2-diacyl-sn-glycero-3-phosphoethanolamine + CO2 [RHEA:20828]
